# RNA processing > mRNA silencing > miRNA pathway > pri-miRNA-DCL1 association factor (DAWDLE)

Organism: Lotus japonicus
Source: MapMan bin assignment (PLAZA 5.0)

Genes assigned to this bin (1):
- Lj6g0026690

Identifier: 16.9.2.2
Parent bin: RNA processing > mRNA silencing > miRNA pathway
